Pathway: Valine, leucine and isoleucine biosynthesis - Oryzias melastigma (Indian medaka)
KEGG pathway oml00290
Organism: Oryzias melastigma (Indian medaka) (Eukaryotes > Animals > Fishes > other Teleostei)
Derived from the reference map by orthology, which does not show that the pathway is active here.
Class: Metabolism > Amino acid metabolism

Reactions:
* 3-Methyl-2-oxobutanoic acid => L-Valine. L-Valine + 2-Oxoglutarate <=> 3-Methyl-2-oxobutanoic acid + L-Glutamate (R01214, EC 2.6.1.42). Catalysed by branched-chain amino acid aminotransferase: bcat2 (112146039).
* (S)-3-Methyl-2-oxopentanoic acid => L-Isoleucine. L-Isoleucine + 2-Oxoglutarate <=> (S)-3-Methyl-2-oxopentanoic acid + L-Glutamate (R02199, EC 2.6.1.42). Catalysed by branched-chain amino acid aminotransferase: bcat2.
* L-Threonine => 2-Oxobutanoate. L-Threonine <=> 2-Oxobutanoate + Ammonia (R00996, EC 4.3.1.19). Catalysed by threonine dehydratase: 112161965; L-serine/L-threonine ammonia-lyase: 112148341, sdsl (112142403).
* L-Leucine <=> 4-Methyl-2-oxopentanoate. L-Leucine + 2-Oxoglutarate <=> 4-Methyl-2-oxopentanoate + L-Glutamate (R01090, EC 2.6.1.42). Catalysed by branched-chain amino acid aminotransferase: bcat2.

Compounds on the reference map, across all species:
Pyruvate; Acetyl-CoA; 2-Oxobutanoate; L-Leucine; 3-Methyl-2-oxobutanoic acid; L-Valine; L-Threonine; 4-Methyl-2-oxopentanoate; L-Isoleucine; (S)-3-Methyl-2-oxopentanoic acid; 2-Methylmaleate; alpha-Isopropylmalate; (R)-2-Methylmalate; 2-Isopropylmaleate; 3-Hydroxy-3-methyl-2-oxobutanoic acid; (2S)-2-Isopropyl-3-oxosuccinate; (R)-2,3-Dihydroxy-3-methylbutanoate; (2R,3S)-3-Isopropylmalate; (S)-2-Aceto-2-hydroxybutanoate; (R)-2,3-Dihydroxy-3-methylpentanoate; (S)-2-Acetolactate; D-erythro-3-Methylmalate; (R)-3-Hydroxy-3-methyl-2-oxopentanoate

Related pathways:
* Glycine, serine and threonine metabolism; Valine, leucine and isoleucine degradation; Pyruvate metabolism
